Organism: Nitratireductor basaltis. Proteins placed by automatic annotation (unreviewed entries).

Sub-pathway: 2-dehydro-3-deoxy-D-gluconate from pectin
Step 4 of 5: 5-dehydro-4-deoxy-D-glucuronate isomerase (EC 5.3.1.17). Genes: kduI (EL18_03346, A0A084U5A0)
  5-dehydro-4-deoxy-D-glucuronate = 3-deoxy-D-glycero-2,5-hexodiulosonate [RHEA:23896]

Pathway: pectin degradation (glycan metabolism) in Nitratireductor basaltis.
